Isopentenyl diphosphate biosynthesis via DXP pathway in Methylobacterium terrae

Class: Isoprenoid biosynthesis. Proteins placed by automatic annotation (unreviewed entries).

Sub-pathway: isopentenyl diphosphate from 1-deoxy-D-xylulose 5-phosphate
Step 1 of 6: 1-deoxy-D-xylulose-5-phosphate reductoisomerase (EC 1.1.1.267). Genes: dxr (DK419_22530, A0A2U8WU68)
  2-C-methyl-D-erythritol 4-phosphate + NADP(+) = 1-deoxy-D-xylulose 5-phosphate + NADPH + H(+) [RHEA:13717]
Step 3 of 6: 4-(cytidine 5'-diphospho)-2-C-methyl-D-erythritol kinase (EC 2.7.1.148). Genes: ispE (DK419_18290, A0A2U8WVI1)
  4-CDP-2-C-methyl-D-erythritol + ATP = 4-CDP-2-C-methyl-D-erythritol 2-phosphate + ADP + H(+) [RHEA:18437]
Step 4 of 6: 2-C-methyl-D-erythritol 2,4-cyclodiphosphate synthase (EC 4.6.1.12); 2-C-methyl-D-erythritol 4-phosphate cytidylyltransferase (EC 2.7.7.60). Genes: ispDF (DK419_26140, A0A2U8WVB3)
  4-CDP-2-C-methyl-D-erythritol 2-phosphate = 2-C-methyl-D-erythritol 2,4-cyclic diphosphate + CMP [RHEA:23864]
  2-C-methyl-D-erythritol 4-phosphate + CTP + H(+) = 4-CDP-2-C-methyl-D-erythritol + diphosphate [RHEA:13429]
Step 5 of 6: (E)-4-hydroxy-3-methylbut-2-enyl-diphosphate synthase (flavodoxin) (EC 1.17.7.3). Genes: ispG (DK419_22590, A0A2U8WR75)
  (2E)-4-hydroxy-3-methylbut-2-enyl diphosphate + oxidized [flavodoxin] + H2O + 2 H(+) = 2-C-methyl-D-erythritol 2,4-cyclic diphosphate + reduced [flavodoxin] [RHEA:43604]
Step 6 of 6: 4-hydroxy-3-methylbut-2-enyl diphosphate reductase (EC 1.17.7.4). Genes: ispH (DK419_09325, A0A2U8WM55), ispH (DK419_27220, A0A2U8WU30)
  isopentenyl diphosphate + 2 oxidized [2Fe-2S]-[ferredoxin] + H2O = (2E)-4-hydroxy-3-methylbut-2-enyl diphosphate + 2 reduced [2Fe-2S]-[ferredoxin] + 2 H(+) [RHEA:24488]
  dimethylallyl diphosphate + 2 oxidized [2Fe-2S]-[ferredoxin] + H2O = (2E)-4-hydroxy-3-methylbut-2-enyl diphosphate + 2 reduced [2Fe-2S]-[ferredoxin] + 2 H(+) [RHEA:24825]
